# D-Amino acid metabolism - Pseudodesulfovibrio nedwellii
KEGG pathway pnw00470
Organism: Pseudodesulfovibrio nedwellii (Prokaryotes > Bacteria > Thermodesulfobacteriota > Pseudodesulfovibrio)
Projected from a reference pathway through KEGG orthologs, so not all of it need apply to this organism.
Class: Metabolism > Metabolism of other amino acids

[Reactions]
- L-Arginine <=> D-Arginine (R00567, EC 5.1.1.10). Catalysed by amino-acid racemase: SYK_12230.
- L-Alanine <=> D-Alanine (R00401, EC 5.1.1.1). Catalysed by alanine racemase: alr (SYK_18900).
- D-Alanine => D-Alanyl-D-alanine. ATP + 2 D-Alanine <=> ADP + Orthophosphate + D-Alanyl-D-alanine (R01150, EC 6.3.2.4). Catalysed by D-alanine-D-alanine ligase: ddl (SYK_33790).
- L-Glutamine <=> D-Glutamine (R00579, EC 5.1.1.10). Catalysed by amino-acid racemase: SYK_12230.
- D-Glutamine => D-Glutamate. D-Glutamine + H2O <=> D-Glutamate + Ammonia (R01579, EC 3.5.1.2). Catalysed by phosphoribosylformylglycinamidine synthase subunit PurQ / glutaminase: purQ (SYK_06510).
- D-Glutamate => UDP-N-acetylmuramoyl-L-alanyl-D-glutamate. ATP + UDP-N-acetylmuramoyl-L-alanine + D-Glutamate <=> ADP + Orthophosphate + UDP-N-acetylmuramoyl-L-alanyl-D-glutamate (R02783, EC 6.3.2.9). Catalysed by UDP-N-acetylmuramoylalanine--D-glutamate ligase: murD (SYK_17800).
- L-Glutamate <=> D-Glutamate (R00260, EC 5.1.1.3). Catalysed by glutamate racemase: murI (SYK_22730).
- L-Serine <=> D-Serine (R00589, EC 5.1.1.10). Catalysed by amino-acid racemase: SYK_12230.
- L-Ornithine <=> D-Ornithine (R00672, EC 5.1.1.10, 5.1.1.12). Catalysed by ornithine racemase: SYK_30630; amino-acid racemase: SYK_12230.
- L-Cysteine <=> D-Cysteine (R00903, EC 5.1.1.10). Catalysed by amino-acid racemase: SYK_12230.
- LL-2,6-Diaminoheptanedioate <=> meso-2,6-Diaminoheptanedioate (R02735, EC 5.1.1.7). Catalysed by diaminopimelate epimerase: dapF (SYK_26580).
- meso-2,6-Diaminoheptanedioate => L-Lysine. meso-2,6-Diaminoheptanedioate <=> L-Lysine + CO2 (R00451, EC 4.1.1.20). Catalysed by diaminopimelate decarboxylase: lysA-1 (SYK_05780).
- L-Lysine <=> D-Lysine (R00460, EC 5.1.1.10). Catalysed by amino-acid racemase: SYK_12230.
